MapMan bin: Protein biosynthesis > ribosome biogenesis > large ribosomal subunit (LSU) > LSU proteome > component RPL10
Species: Glycine max
Database: MapMan bin assignment (PLAZA 5.0)
Identifier: 17.1.2.1.9
Parent bin: Protein biosynthesis > ribosome biogenesis > large ribosomal subunit (LSU) > LSU proteome

Genes assigned to this bin (5):
- LOC100305619 (uncharacterized LOC100305619)
- LOC100499685 (uncharacterized LOC100499685)
- LOC100777196 (60S ribosomal protein L10)
- LOC100779884 (60S ribosomal protein L10)
- LOC100815571 (60S ribosomal protein L10)
